Organism: Acinetobacter shaoyimingii. Proteins placed by automatic annotation (unreviewed entries).

Member: dTDP-4-dehydrorhamnose 3,5-epimerase (EC 5.1.3.13). Genes: rfbC (G8E00_13325, A0A6G8RYA5)
  dTDP-4-dehydro-6-deoxy-alpha-D-glucose = dTDP-4-dehydro-beta-L-rhamnose [RHEA:16969]
Member: dTDP-4-dehydrorhamnose reductase (EC 1.1.1.133). Genes: rfbD (G8E00_13335, A0A6G8RYP2)
  dTDP-beta-L-rhamnose + NADP(+) = dTDP-4-dehydro-beta-L-rhamnose + NADPH + H(+) [RHEA:21796]

Pathway: dTDP-L-rhamnose biosynthesis (carbohydrate biosynthesis) in Acinetobacter shaoyimingii.
